very long chain fatty acid biosynthesis II

Organism: Cannabis sativa Purple Kush
Source: Csativa_pkCyc enzyme list, placed on PMN pathways by enzyme name (computationally predicted pathway/genome database)

Reactions in order:
1. stearoyl-CoA + malonyl-CoA + H+ => 3-oxoicosanoyl-CoA + CO2 + coenzyme A (EC 2.3.1.199; RXN-13294)
   no enzyme is linked to this step in the database
2. 3-oxoicosanoyl-CoA + NADPH + H+ => (3R)-3-hydroxy-arachidoyl-CoA + NADP+ (EC 1.1.1.330; RXN-13298)
   no enzyme is linked to this step in the database
3. (3R)-3-hydroxy-arachidoyl-CoA => trans-arachido-2-enoyl-CoA + H2O (EC 4.2.1.134; RXN-13302)
   enzyme: 3-hydroxy-arachidoyl-CoA dehydratase, encoded by PK06946.1
4. trans-arachido-2-enoyl-CoA + NADPH + H+ => arachidoyl-CoA + NADP+ (EC 1.3.1.93; RXN-13306)
   no enzyme is linked to this step in the database
5. arachidoyl-CoA + malonyl-CoA + H+ => 3-oxo-behenoyl-CoA + CO2 + coenzyme A (EC 2.3.1.199; RXN-13295)
   no enzyme is linked to this step in the database
6. 3-oxo-behenoyl-CoA + NADPH + H+ => (3R)-3-hydroxy-behenoyl-CoA + NADP+ (EC 1.1.1.330; RXN-13299)
   no enzyme is linked to this step in the database
7. (3R)-3-hydroxy-behenoyl-CoA => trans-docos-2-enoyl-CoA + H2O (EC 4.2.1.134; RXN-13303)
   enzyme: 3-hydroxy-behenoyl-CoA dehydratase, encoded by PK06946.1
8. trans-docos-2-enoyl-CoA + NADPH + H+ => docosanoyl-CoA + NADP+ (EC 1.3.1.93; RXN-13307)
   no enzyme is linked to this step in the database
9. docosanoyl-CoA + malonyl-CoA + H+ => 3-oxo-lignoceroyl-CoA + CO2 + coenzyme A (EC 2.3.1.199; RXN-13297)
   no enzyme is linked to this step in the database
10. 3-oxo-lignoceroyl-CoA + NADPH + H+ => (3R)-3-hydroxy-lignoceroyl-CoA + NADP+ (EC 1.1.1.330; RXN-13300)
   no enzyme is linked to this step in the database
11. (3R)-3-hydroxy-lignoceroyl-CoA => trans-lignocer-2-enoyl-CoA + H2O (EC 4.2.1.134; RXN-13304)
   enzyme: 3-hydroxy-lignoceroyl-CoA dehydratase, encoded by PK06946.1
12. trans-lignocer-2-enoyl-CoA + NADPH + H+ => lignoceroyl-CoA + NADP+ (EC 1.3.1.93; RXN-13308)
   no enzyme is linked to this step in the database
13. lignoceroyl-CoA + malonyl-CoA + H+ => 3-oxo-cerotoyl-CoA + CO2 + coenzyme A (EC 2.3.1.199; RXN-13296)
   no enzyme is linked to this step in the database
14. 3-oxo-cerotoyl-CoA + NADPH + H+ => (3R)-3-hydroxy-cerotoyl-CoA + NADP+ (EC 1.1.1.330; RXN-13301)
   no enzyme is linked to this step in the database
15. (3R)-3-hydroxy-cerotoyl-CoA => trans-cerot-2-enoyl-CoA + H2O (EC 4.2.1.134; RXN-13305)
   enzyme: 3-hydroxy-cerotoyl-CoA dehydratase, encoded by PK06946.1
16. trans-cerot-2-enoyl-CoA + NADPH + H+ => cerotoyl-CoA + NADP+ (EC 1.3.1.93; RXN-13309)
   no enzyme is linked to this step in the database

Genes (1): PK06946.1

Identifier: PWY-7036
Synonyms: cerotate biosynthesis; hexacosanoate biosynthesis
Pathway class: Fatty Acid Biosynthesis
Linked pathways: stearoyl-CoA -> stearate biosynthesis; cerotoyl-CoA -> sphingolipid biosynthesis (yeast)
Evidence in the reference record: computational

Summary (from the reference record of this pathway):
General Background Fatty acids are carboxylic acids with a long unbranched aliphatic tail. Even though fatty acids derived from natural fats and oils are usually at least 8 carbon atoms long, carboxylic acids as short as n-butanoate (4 carbon atoms) are considered to be fatty acids. Fatty acids are often classified into four groups by their lengths: Short-chain fatty acids (SCFA) are fatty acids with aliphatic tails of fewer than six carbons. Medium-chain fatty acids (MCFA) are fatty acids with aliphatic tails of 6-12 carbons. Long-chain fatty acids (LCFA) are fatty acids with aliphatic tails of 13-21 carbons. Very-long-chain fatty acids (VLCFA) are fatty acids with aliphatic tails of 22 carbons or longer. Very-long-chain fatty acids are components of eukaryotic cells and are involved in many different physiological functions in different organisms. They are abundant in some tissues, for example as constituents of myelin in the brain or of storage triacylglycerols in plant seeds, and are components of plant cuticular waxes [PMID 14581464] (see cuticular wax biosynthesis), of sphingolipids [PMID 16730802], and of the lipid barrier of the skin. They are also involved in the pathways for protein trafficking and for the synthesis of the glycosylphostphatidylinositol (GPI) lipid anchor [PMID 16980694]. About This Pathway VLCFAs are synthesized in eukaryotes in the endoplasmic reticulum (ER) by a membrane-bound enzyme complex known as the elongase [PMID 10907783]. This complex catalyzes the sequential additions of C2 moieties from malonyl-CoA to preformed C18 acyl groups derived from the de novo fatty acid biosynthesis pathway. Each elongation cycle is composed of 4 reactions: condensation of a long-chain acyl-CoA and malonyl-CoA to form a 3-oxoacyl-CoA, reduction to a 3-hydroxyacyl-CoA, dehydration to a trans-2-enoyl-CoA, and a final reduction to yield a chain-elongated fatty acyl-CoA [PMID 16950653, 16564093]. While the reactions catalyzed by the elongase are similar to those of de novo fatty acid biosynthesis (see palmitate biosynthesis I (animals) and palmitate biosynthesis II (bacteria and plants)), there are several differences between the elongase complex and the fatty acid synthase (FAS) complex. In animals and yeast all of the functions of FAS are present in either one (mammals) or two (yeast) large multidomain subunits (see human fatty acid synthase and yeast fatty acid synthase). The elongase, on the other hand, is composed of four enzymes that catalyze independent reactions, similarly to the bacterial/plants FAS systems. In addition, the elongase always utilizes malonyl-CoA as the C2 donor unit, while FAS uses either malonyl-CoA (in yeast and animals) or amlonyl-[acp] in bacteria and plants. The elongase accepts long-chain fatty acids [usually palmitate(C16) or stearate (C18)] made by the cytosolic fatty acid synthase complex, and produces arachidate (C20), behenate (C22), lignocerate (C24), cerotate (26) or even longer acids. The four enzymes that form the elongase complex are very-long-chain 3-oxoacyl-CoA synthase or condensing enzyme [PMID 11341960], very-long-chain 3-oxoacyl-CoA reductase, very-long-chain 3-hydroxyacyl-CoA dehydratase and very-long-chain enoyl-CoA reductase. While only one enzyme catalyzes each of the last three reactions of the cycle (respectively), the first step (the condensation of the 2 carbons from malonyl-CoA to the nascent acyl-CoA) is catalyzed by several different enzymes, each of which has a different preference for its substrates (for example, in yeast both the ELO2 and ELO3 genes encode condensing enzymes that participate in the elongase complex). These enzymes, which are also the rate-limiting step in the cycle, thus determine the length of the final acyl-CoA produced by the complex they participate in [PMID 11113186].
